Glutathione metabolism - Thiomicrorhabdus xiamenensis
KEGG pathway txa00480
Organism: Thiomicrorhabdus xiamenensis (Prokaryotes > Bacteria > other Gammaproteobacteria > Thiomicrorhabdus)
The steps and any description are KEGG's general ones. This genome's genes are matched to them by orthology.
Class: Metabolism > Metabolism of other amino acids

Glutathione biosynthesis, glutamate => glutathione (module M00118, complete in this genome)
1) L-Glutamate => gamma-L-Glutamyl-L-cysteine. ATP + L-Glutamate + L-Cysteine <=> ADP + Orthophosphate + gamma-L-Glutamyl-L-cysteine (R00894, EC 6.3.2.2). Catalysed by glutamate---cysteine ligase: gshA (HQN79_02455).
2) gamma-L-Glutamyl-L-cysteine => Glutathione. ATP + gamma-L-Glutamyl-L-cysteine + Glycine <=> ADP + Orthophosphate + Glutathione (R00497, EC 6.3.2.3). Catalysed by glutathione synthase: gshB (HQN79_02450), gshB (HQN79_07740).

Further reactions
  5-Oxoproline => L-Glutamate. ATP + 5-Oxoproline + 2 H2O <=> ADP + Orthophosphate + L-Glutamate (R00251, EC 3.5.2.9). Catalysed by 5-oxoprolinase (ATP-hydrolysing): HQN79_09960.
  NADPH + Glutathione disulfide => NADP+ + Glutathione. 2 Glutathione + NADP+ <=> Glutathione disulfide + NADPH + H+ (R00115, EC 1.8.1.7). Catalysed by glutathione reductase (NADPH): gorA (HQN79_00730).
  Cys-Gly => Glycine + L-Cysteine. Cys-Gly + H2O <=> L-Cysteine + Glycine (R00899, EC 3.4.11.1, 3.4.11.2). Catalysed by leucyl aminopeptidase: HQN79_09640; aminopeptidase N: pepN (HQN79_08470).
  RX + Glutathione => R-S-Glutathione. RX + Glutathione <=> Halide + R-S-Glutathione (R03522, EC 2.5.1.18). Catalysed by glutathione S-transferase: HQN79_02210.
  R-S-Cysteinylglycine => S-Substituted L-cysteine + Glycine. R-S-Cysteinylglycine + H2O <=> S-Substituted L-cysteine + Glycine (R04951, EC 3.4.11.1, 3.4.11.2). Catalysed by leucyl aminopeptidase: HQN79_09640; aminopeptidase N: pepN.
  Glutathione => Glutathione disulfide. 2 Glutathione + ROOH <=> Glutathione disulfide + H2O + ROH (R12578, EC 1.11.1.27). Catalysed by glutathione-dependent peroxiredoxin: HQN79_00725.
  NADP+ => NADPH. Isocitrate + NADP+ <=> 2-Oxoglutarate + CO2 + NADPH + H+ (R00267, EC 1.1.1.42). Catalysed by isocitrate dehydrogenase: HQN79_05585.
  NADP+ => NADPH. 6-Phospho-D-gluconate + NADP+ <=> D-Ribulose 5-phosphate + CO2 + NADPH + H+ (R01528, EC 1.1.1.44). Catalysed by 6-phosphogluconate dehydrogenase: gnd (HQN79_00175).
  NADP+ => NADPH. beta-D-Glucose 6-phosphate + NADP+ <=> D-Glucono-1,5-lactone 6-phosphate + NADPH + H+ (R02736, EC 1.1.1.363, 1.1.1.49). Catalysed by glucose-6-phosphate 1-dehydrogenase: HQN79_00180.
  L-Ornithine => Putrescine. L-Ornithine <=> Putrescine + CO2 (R00670, EC 4.1.1.17). Catalysed by ornithine decarboxylase: HQN79_10565.
  Putrescine => Spermidine. S-Adenosylmethioninamine + Putrescine <=> 5'-Methylthioadenosine + Spermidine (R01920, EC 2.5.1.16). Catalysed by spermidine synthase: HQN79_09845, speE (HQN79_10570).
  Cadaverine => Aminopropylcadaverine. S-Adenosylmethioninamine + Cadaverine <=> 5'-Methylthioadenosine + Aminopropylcadaverine (R08359, EC 2.5.1.16). Catalysed by spermidine synthase: HQN79_09845, speE.

Modules complete in this genome
  Glutathione biosynthesis, glutamate => glutathione (M00118)
